# Taurine and hypotaurine metabolism - Leucobacter insecticola
KEGG pathway lins00430
Organism: Leucobacter insecticola (Prokaryotes > Bacteria > Actinomycetota > Leucobacter)
Derived from the reference map by orthology, which does not show that the pathway is active here.
Class: Metabolism > Metabolism of other amino acids

Phosphate acetyltransferase-acetate kinase pathway, acetyl-CoA => acetate (module M00579, complete in this genome)
Step 1: Acetyl-CoA <=> Acetyl phosphate. Acetyl-CoA + Orthophosphate <=> CoA + Acetyl phosphate (R00230, EC 2.3.1.8). Catalysed by phosphate acetyltransferase: pta (G7067_00765).
Step 2: Acetyl phosphate <=> Acetate. ATP + Acetate <=> ADP + Acetyl phosphate (R00315, EC 2.7.2.1). Catalysed by acetate kinase: G7067_00760.

Further reactions
* L-Cysteate => Taurine. L-Cysteate <=> Taurine + CO2 (R01682, EC 4.1.1.15). Catalysed by glutamate decarboxylase: G7067_03730.
* 2-Oxoglutarate + Taurine => L-Glutamate + Sulfoacetaldehyde. Taurine + 2-Oxoglutarate <=> Sulfoacetaldehyde + L-Glutamate (R01684, EC 2.6.1.55). Catalysed by taurine---2-oxoglutarate transaminase: G7067_01095.
* L-Alanine <=> Pyruvate. L-Alanine + NAD+ + H2O <=> Pyruvate + Ammonia + NADH + H+ (R00396, EC 1.4.1.1). Catalysed by alanine dehydrogenase: ald (G7067_07390).
* 3-Sulfino-L-alanine => Hypotaurine. 3-Sulfino-L-alanine <=> Hypotaurine + CO2 (R02466, EC 4.1.1.15). Catalysed by glutamate decarboxylase: G7067_03730.

Compounds on the reference map, across all species
Pyruvate; Acetyl-CoA; L-Glutamate; 2-Oxoglutarate; Acetate; L-Alanine; Acetaldehyde; Sulfite; L-Cysteine; Acetyl phosphate; Taurine; L-Cysteate; Hypotaurine; Sulfoacetaldehyde; 3-Sulfino-L-alanine; Cysteamine; Taurocyamine; N-Phosphotaurocyamine; Taurocholate; 2-Hydroxyethanesulfonate; 5-L-Glutamyl-taurine; Aminoacetaldehyde; Sulfoacetate; Sulfoacetyl-CoA

Modules complete in this genome
* Phosphate acetyltransferase-acetate kinase pathway, acetyl-CoA => acetate (M00579)

Related pathways
* Cysteine and methionine metabolism; Cyanoamino acid metabolism; Glutathione metabolism; Pyruvate metabolism; Sulfur metabolism
